Propanoyl-CoA degradation in Methylobacterium radiotolerans JCM 2831

Class: Metabolic intermediate metabolism. Proteins placed by automatic annotation (unreviewed entries).

Sub-pathway: succinyl-CoA from propanoyl-CoA
Step 1 of 3: propionyl-CoA carboxylase (EC 6.4.1.3). Genes: Mrad2831_2750 (B1M318)
  propanoyl-CoA + hydrogencarbonate + ATP = (S)-methylmalonyl-CoA + ADP + phosphate + H(+) [RHEA:23720]
